Organism: Sediminibacillus halophilus. Proteins placed by automatic annotation (unreviewed entries).

Sub-pathway: CDP-diacylglycerol from sn-glycerol 3-phosphate
Step 3 of 3: phosphatidate cytidylyltransferase (EC 2.7.7.41). Genes: SAMN05216244_0575 (A0A1G9MHP7)
  a 1,2-diacyl-sn-glycero-3-phosphate + CTP + H(+) = a CDP-1,2-diacyl-sn-glycerol + diphosphate [RHEA:16229]

Pathway: CDP-diacylglycerol biosynthesis (phospholipid metabolism) in Sediminibacillus halophilus.
